# Cytoskeleton organisation > microtubular network > alpha-beta-Tubulin heterodimer > component beta-Tubulin

Organism: Oropetium thomaeum
Source: MapMan bin assignment (PLAZA 5.0)

Genes assigned to this bin (6):
Ot_Chr2_gn32204, Ot_Chr3_g17991, Ot_Chr3_gn34353, Ot_Chr4_g07763, Ot_Chr4_g08267, Ot_Chr4_gn35369

Identifier: 20.1.1.2
Parent bin: Cytoskeleton organisation > microtubular network > alpha-beta-Tubulin heterodimer
